A KEGG organism pathway
Organism: Desulfarculus baarsii (Prokaryotes > Bacteria > Thermodesulfobacteriota > Desulfarculus)
Derived from the reference map by orthology, which does not show that the pathway is active here.

## Genes
- Deba_0911: flagellar hook-basal body complex subunit FliE [K02408]
- Deba_0912: flagellar M-ring protein FliF [K02409]
- Deba_0913: flagellar motor switch protein FliG [K02410]
- Deba_0914: Flagellar biosynthesis/type III secretory pathway protein [K02411]
- Deba_0915: flagellar protein export ATPase FliI [K02412; EC 7.4.2.8]
- Deba_0916: flagellar export protein FliJ [K02413]
- Deba_2305: flagellar hook-length control protein [K02414]
- Deba_2311: flagellar basal body-associated protein FliL [K02415]
- Deba_2312: flagellar motor switch protein FliM [K02416]
- Deba_2313: flagellar motor switch protein FliN [K02417]
- Deba_2314: flagellar biosynthetic protein FliO [K02418]
- Deba_2315: flagellar biosynthetic protein FliP [K02419]
- Deba_2316: flagellar biosynthetic protein FliQ [K02420]
- Deba_2317: flagellar biosynthetic protein FliR [K02421]
- Deba_2319: flagellar biosynthesis protein FlhA [K02400]
- Deba_2318: flagellar biosynthetic protein FlhB [K02401]
- Deba_2331: flagella basal body P-ring formation protein FlgA [K02386]
- Deba_0909: flagellar basal-body rod protein FlgB [K02387]
- Deba_0910: flagellar basal-body rod protein FlgC [K02388]
- Deba_2306: flagellar hook capping protein [K02389]
- Deba_2307: fagellar hook-basal body protein [K02390]
- Deba_1625: fagellar hook-basal body protein [K02390]
- Deba_2329: flagellar basal-body rod protein FlgF [K02391]
- Deba_2330: flagellar basal-body rod protein FlgG [K02392]
- Deba_1866: fagellar hook-basal body protein [K02392]
- Deba_2332: flagellar L-ring protein [K02393]
- Deba_2333: flagellar P-ring protein [K02394]
- Deba_2336: flagellar hook-associated protein FlgK [K02396]
- Deba_2337: hypothetical protein [K02397]
- Deba_2354: flagellin domain protein [K02406]
- Deba_2355: flagellin domain protein [K02406]
- Deba_2356: flagellin domain protein [K02406]
- Deba_2351: flagellar protein FliS [K02422]
- Deba_1237: MotA/TolQ/ExbB proton channel [K02556]
- Deba_2308: MotA/TolQ/ExbB proton channel [K02556]
- Deba_0347: MotA/TolQ/ExbB proton channel [K02556]
- Deba_1619: MotA/TolQ/ExbB proton channel [K02556]
- Deba_1236: OmpA/MotB domain protein [K02557]
- Deba_2310: OmpA/MotB domain protein [K02557]
- Deba_0346: OmpA/MotB domain protein [K02557]
- Deba_1620: OmpA/MotB domain protein [K02557]
- Deba_2309: OmpA/MotB domain protein [K02557]
- Deba_2340: Anti-sigma-28 factor FlgM family protein [K02398]
- Deba_1281: RNA polymerase, sigma 70 subunit, RpoD subfamily [K03086]
- Deba_3269: RNA polymerase, sigma 32 subunit, RpoH [K03086]
- Deba_1961: RNA polymerase, sigma 54 subunit, RpoN [K03092]
- Deba_0908: two component, sigma54 specific, transcriptional regulator, Fis family [K10943]
- Deba_2322: RNA polymerase, sigma 28 subunit, FliA/WhiG subfamily [K02405]

Name of this pathway: Flagellar assembly - Desulfarculus baarsii
KEGG pathway dbr02040
Class: Cellular Processes > Cell motility
